Thiamine diphosphate biosynthesis in Ideonella dechloratans

Class: Cofactor biosynthesis. Proteins placed by automatic annotation (unreviewed entries).

Sub-pathway: thiamine diphosphate from thiamine phosphate
Step 1 of 1: thiamine-phosphate kinase (EC 2.7.4.16). Genes: thiL (F7Q92_15670, A0A643F8S2)
  thiamine phosphate + ATP = thiamine diphosphate + ADP [RHEA:15913]

Not placed at a step:
Member: phosphomethylpyrimidine synthase (EC 4.1.99.17). Genes: thiC (F7Q92_20735, A0A643F4R7)
  5-amino-1-(5-phospho-beta-D-ribosyl)imidazole + S-adenosyl-L-methionine = 4-amino-2-methyl-5-(phosphooxymethyl)pyrimidine + CO + 5'-deoxyadenosine + formate + L-methionine + 3 H(+) [RHEA:24840]
Member: thiazole synthase (EC 2.8.1.10). Genes: thiG (F7Q92_21245, A0A643F3P8)
  [ThiS sulfur-carrier protein]-C-terminal-Gly-aminoethanethioate + 2-iminoacetate + 1-deoxy-D-xylulose 5-phosphate = [ThiS sulfur-carrier protein]-C-terminal Gly-Gly + 2-[(2R,5Z)-2-carboxy-4-methylthiazol-5(2H)-ylidene]ethyl phosphate + 2 H2O + H(+) [RHEA:26297]
Other members. Genes: F7Q92_21250 (A0A643F1V7), F7Q92_00600 (A0A643FKN3)
